# Photosynthesis > photophosphorylation > cytochrome b6/f complex > assembly

Organism: Micromonas commoda
Source: MapMan bin assignment (PLAZA 5.0)

Photosynthesis > photophosphorylation > cytochrome b6/f complex > assembly > CCB cytochrome b6 maturation system (system IV) (4):
- MCO01G567
- MCO04G060
- MCO16G496
- MCO16G195

Photosynthesis > photophosphorylation > cytochrome b6/f complex > assembly > CCS cytochrome f/c6 maturation system (system II) (3):
- MCO16G378
- MCO12G235
- MCO11G018

Photosynthesis > photophosphorylation > cytochrome b6/f complex > assembly > assembly factor (HCF164) (1):
MCO15G478

Photosynthesis > photophosphorylation > cytochrome b6/f complex > assembly > assembly factor (DAC) (1):
MCO16G182

Identifier: 1.1.2.9
Parent bin: Photosynthesis > photophosphorylation > cytochrome b6/f complex
Child terms with annotated genes: Photosynthesis > photophosphorylation > cytochrome b6/f complex > assembly > CCB cytochrome b6 maturation system (system IV) (4); Photosynthesis > photophosphorylation > cytochrome b6/f complex > assembly > CCS cytochrome f/c6 maturation system (system II) (3); Photosynthesis > photophosphorylation > cytochrome b6/f complex > assembly > assembly factor (HCF164) (1); Photosynthesis > photophosphorylation > cytochrome b6/f complex > assembly > assembly factor (DAC) (1)
